# MDP0000525933 targets (part 3 of 3)

Organism: Malus domestica
Source: PlantRegMap
Method: promoter scan with the factor's binding motif, no further support

Genes with the motif in their promoter, continued:
MDP0000321341, MDP0000321375, MDP0000321404, MDP0000321472, MDP0000321479, MDP0000321492, MDP0000321496, MDP0000321512, MDP0000321577, MDP0000321680, MDP0000321763, MDP0000321770, MDP0000321774, MDP0000321776, MDP0000321938, MDP0000321945, MDP0000321952, MDP0000321984, MDP0000322028, MDP0000322060, MDP0000322075, MDP0000322146, MDP0000322173, MDP0000322202, MDP0000322264,
MDP0000322306, MDP0000322413, MDP0000322439, MDP0000322466, MDP0000322497, MDP0000322504, MDP0000322511, MDP0000322575, MDP0000322637, MDP0000322647, MDP0000323106, MDP0000323330, MDP0000323356, MDP0000323702, MDP0000324381, MDP0000324434, MDP0000324718, MDP0000325082, MDP0000325672, MDP0000325746, MDP0000325803, MDP0000326332, MDP0000326720, MDP0000326727, MDP0000326826,
MDP0000327126, MDP0000327248, MDP0000327382, MDP0000327855, MDP0000328146, MDP0000328195, MDP0000328318, MDP0000328933, MDP0000329265, MDP0000329986, MDP0000330032, MDP0000330033, MDP0000330429, MDP0000331172, MDP0000331563, MDP0000331764, MDP0000331809, MDP0000331828, MDP0000332261, MDP0000332471, MDP0000333167, MDP0000333266, MDP0000333421, MDP0000333896, MDP0000334305,
MDP0000334454, MDP0000334473, MDP0000334474, MDP0000334585, MDP0000334586, MDP0000334844, MDP0000335132, MDP0000335952, MDP0000336201, MDP0000336421, MDP0000336432, MDP0000336433, MDP0000336843, MDP0000336864, MDP0000336867, MDP0000336888, MDP0000337497, MDP0000338770, MDP0000338938, MDP0000338940, MDP0000339332, MDP0000339949, MDP0000340082, MDP0000340565, MDP0000341009,
MDP0000341021, MDP0000341169, MDP0000341357, MDP0000341438, MDP0000341866, MDP0000342451, MDP0000342635, MDP0000342671, MDP0000342950, MDP0000343227, MDP0000343239, MDP0000343450, MDP0000343460, MDP0000344076, MDP0000344348, MDP0000344901, MDP0000345133, MDP0000345134, MDP0000345457, MDP0000345605, MDP0000346031, MDP0000346532, MDP0000346562, MDP0000346808, MDP0000347332,
MDP0000348003, MDP0000348010, MDP0000348067, MDP0000348293, MDP0000348616, MDP0000349101, MDP0000349437, MDP0000349802, MDP0000350214, MDP0000350229, MDP0000350902, MDP0000351362, MDP0000351497, MDP0000351627, MDP0000352025, MDP0000352140, MDP0000352616, MDP0000352658, MDP0000352666, MDP0000352702, MDP0000352807, MDP0000352877, MDP0000353180, MDP0000353547, MDP0000353778,
MDP0000353894, MDP0000354047, MDP0000354168, MDP0000354260, MDP0000354291, MDP0000354292, MDP0000354324, MDP0000354328, MDP0000354392, MDP0000354444, MDP0000355128, MDP0000355283, MDP0000355410, MDP0000355657, MDP0000355964, MDP0000356032, MDP0000357005, MDP0000357281, MDP0000357403, MDP0000357718, MDP0000357914, MDP0000358034, MDP0000358439, MDP0000358572, MDP0000359018,
MDP0000359475, MDP0000359828, MDP0000360208, MDP0000360613, MDP0000360720, MDP0000360769, MDP0000361049, MDP0000361051, MDP0000361173, MDP0000361338, MDP0000361342, MDP0000361550, MDP0000361920, MDP0000362071, MDP0000362296, MDP0000362360, MDP0000363200, MDP0000363904, MDP0000364205, MDP0000364206, MDP0000364685, MDP0000364961, MDP0000365159, MDP0000365274, MDP0000365467,
MDP0000365663, MDP0000366457, MDP0000366530, MDP0000366981, MDP0000367711, MDP0000367740, MDP0000368098, MDP0000368233, MDP0000369596, MDP0000370184, MDP0000370612, MDP0000372142, MDP0000372490, MDP0000372527, MDP0000372535, MDP0000373890, MDP0000374892, MDP0000376155, MDP0000376665, MDP0000376704, MDP0000376827, MDP0000376952, MDP0000377084, MDP0000377105, MDP0000377232,
MDP0000377605, MDP0000378412, MDP0000379391, MDP0000379735, MDP0000379813, MDP0000380269, MDP0000381631, MDP0000383765, MDP0000384265, MDP0000384285, MDP0000384846, MDP0000384932, MDP0000385140, MDP0000385176, MDP0000385305, MDP0000385350, MDP0000385451, MDP0000386504, MDP0000386726, MDP0000386970, MDP0000387155, MDP0000389147, MDP0000389267, MDP0000389735, MDP0000389902,
MDP0000390328, MDP0000391115, MDP0000391295, MDP0000392194, MDP0000392540, MDP0000393462, MDP0000394158, MDP0000395055, MDP0000395867, MDP0000396030, MDP0000396778, MDP0000397164, MDP0000397367, MDP0000398446, MDP0000398623, MDP0000398639, MDP0000398757, MDP0000399190, MDP0000399495, MDP0000400108, MDP0000400371, MDP0000401219, MDP0000401899, MDP0000402183, MDP0000402198,
MDP0000402429, MDP0000402536, MDP0000402781, MDP0000403091, MDP0000403124, MDP0000403340, MDP0000403438, MDP0000403482, MDP0000403972, MDP0000403994, MDP0000404660, MDP0000406019, MDP0000406399, MDP0000407711, MDP0000407802, MDP0000408273, MDP0000408297, MDP0000408462, MDP0000408791, MDP0000408970, MDP0000410417, MDP0000411575, MDP0000411929, MDP0000412417, MDP0000412419,
MDP0000413200, MDP0000413382, MDP0000413387, MDP0000413760, MDP0000415408, MDP0000415439, MDP0000415733, MDP0000415972, MDP0000417617, MDP0000417687, MDP0000417688, MDP0000417927, MDP0000417929, MDP0000418040, MDP0000418193, MDP0000418263, MDP0000419013, MDP0000419045, MDP0000419196, MDP0000419318, MDP0000419442, MDP0000419618, MDP0000419660, MDP0000419945, MDP0000421222,
MDP0000421679, MDP0000422409, MDP0000422544, MDP0000422652, MDP0000422992, MDP0000423238, MDP0000423329, MDP0000423705, MDP0000424118, MDP0000424218, MDP0000424620, MDP0000425030, MDP0000425375, MDP0000425942, MDP0000426007, MDP0000426097, MDP0000426862, MDP0000427071, MDP0000427227, MDP0000427366, MDP0000427707, MDP0000428233, MDP0000428284, MDP0000428400, MDP0000429215,
MDP0000430527, MDP0000430897, MDP0000431203, MDP0000431281, MDP0000431602, MDP0000431925, MDP0000432855, MDP0000433094, MDP0000433881, MDP0000434333, MDP0000434336, MDP0000434391, MDP0000434539, MDP0000435744, MDP0000436029, MDP0000436064, MDP0000437664, MDP0000437676, MDP0000438728, MDP0000439245, MDP0000439248, MDP0000440599, MDP0000441088, MDP0000441758, MDP0000442350,
MDP0000442504, MDP0000442611, MDP0000443290, MDP0000443824, MDP0000443890, MDP0000443966, MDP0000447157, MDP0000447570, MDP0000448333, MDP0000448667, MDP0000448755, MDP0000448896, MDP0000449309, MDP0000449715, MDP0000449901, MDP0000450042, MDP0000450792, MDP0000451038, MDP0000451242, MDP0000451308, MDP0000451696, MDP0000453144, MDP0000453217, MDP0000453272, MDP0000454660,
MDP0000454719, MDP0000454730, MDP0000455157, MDP0000456083, MDP0000456271, MDP0000457070, MDP0000457509, MDP0000457862, MDP0000459936, MDP0000460020, MDP0000460288, MDP0000460309, MDP0000460433, MDP0000461015, MDP0000461299, MDP0000461300, MDP0000461431, MDP0000461691, MDP0000462149, MDP0000462161, MDP0000462686, MDP0000462801, MDP0000462880, MDP0000463259, MDP0000463307,
MDP0000463489, MDP0000463624, MDP0000463780, MDP0000463846, MDP0000463867, MDP0000463911, MDP0000464598, MDP0000464633, MDP0000464755, MDP0000464941, MDP0000465513, MDP0000466074, MDP0000466331, MDP0000466345, MDP0000466386, MDP0000467030, MDP0000467241, MDP0000467244, MDP0000467552, MDP0000467618, MDP0000467778, MDP0000468217, MDP0000468278, MDP0000470064, MDP0000470095,
MDP0000470123, MDP0000470693, MDP0000470887, MDP0000471520, MDP0000471541, MDP0000472110, MDP0000472943, MDP0000473430, MDP0000473718, MDP0000473967, MDP0000474481, MDP0000474628, MDP0000474647, MDP0000475741, MDP0000475754, MDP0000475939, MDP0000476097, MDP0000476444, MDP0000477255, MDP0000477317, MDP0000477774, MDP0000478081, MDP0000478139, MDP0000478512, MDP0000479186,
MDP0000479961, MDP0000480237, MDP0000481590, MDP0000481698, MDP0000482287, MDP0000482861, MDP0000483301, MDP0000483937, MDP0000483979, MDP0000484325, MDP0000485243, MDP0000485866, MDP0000485895, MDP0000486046, MDP0000486156, MDP0000486576, MDP0000487152, MDP0000487271, MDP0000487296, MDP0000487461, MDP0000487537, MDP0000487911, MDP0000488071, MDP0000488101, MDP0000488113,
MDP0000488713, MDP0000489011, MDP0000489578, MDP0000490200, MDP0000491809, MDP0000492244, MDP0000492501, MDP0000492744, MDP0000492916, MDP0000493644, MDP0000493647, MDP0000493734, MDP0000494542, MDP0000494715, MDP0000495681, MDP0000495754, MDP0000495887, MDP0000496192, MDP0000497396, MDP0000497581, MDP0000497724, MDP0000499122, MDP0000499282, MDP0000499662, MDP0000499663,
MDP0000500336, MDP0000500340, MDP0000500732, MDP0000500735, MDP0000501204, MDP0000501226, MDP0000501238, MDP0000501526, MDP0000502284, MDP0000503489, MDP0000503959, MDP0000504145, MDP0000505168, MDP0000505282, MDP0000505386, MDP0000505483, MDP0000506697, MDP0000506991, MDP0000507805, MDP0000507917, MDP0000507934, MDP0000508809, MDP0000509076, MDP0000509104, MDP0000509120,
MDP0000509428, MDP0000510119, MDP0000511968, MDP0000512400, MDP0000514035, MDP0000514418, MDP0000514445, MDP0000514956, MDP0000516194, MDP0000517546, MDP0000517914, MDP0000517955, MDP0000518272, MDP0000518347, MDP0000519214, MDP0000519234, MDP0000519909, MDP0000520421, MDP0000520466, MDP0000520489, MDP0000520923, MDP0000521416, MDP0000522218, MDP0000522860, MDP0000523477,
MDP0000523942, MDP0000523959, MDP0000524262, MDP0000524438, MDP0000524677, MDP0000525211, MDP0000525641, MDP0000525977, MDP0000525980, MDP0000526864, MDP0000527580, MDP0000527615, MDP0000527973, MDP0000528470, MDP0000528870, MDP0000529313, MDP0000529682, MDP0000529847, MDP0000530609, MDP0000530786, MDP0000530789, MDP0000531454, MDP0000531557, MDP0000532057, MDP0000533332,
MDP0000533548, MDP0000534564, MDP0000534784, MDP0000534906, MDP0000534942, MDP0000535685, MDP0000535686, MDP0000535786, MDP0000537022, MDP0000537488, MDP0000537746, MDP0000538042, MDP0000538912, MDP0000539273, MDP0000539565, MDP0000539579, MDP0000540086, MDP0000540243, MDP0000541168, MDP0000541305, MDP0000541757, MDP0000541780, MDP0000541805, MDP0000542539, MDP0000542633,
MDP0000542713, MDP0000543224, MDP0000543445, MDP0000543592, MDP0000543627, MDP0000543696, MDP0000543788, MDP0000544538, MDP0000545006, MDP0000545042, MDP0000545129, MDP0000545663, MDP0000545894, MDP0000546454, MDP0000547069, MDP0000547171, MDP0000547266, MDP0000548287, MDP0000548529, MDP0000548560, MDP0000548690, MDP0000549292, MDP0000549333, MDP0000549961, MDP0000550069,
MDP0000550122, MDP0000551467, MDP0000551496, MDP0000551760, MDP0000551921, MDP0000552174, MDP0000552995, MDP0000553264, MDP0000553864, MDP0000553908, MDP0000555484, MDP0000555985, MDP0000556306, MDP0000556871, MDP0000557377, MDP0000557414, MDP0000557431, MDP0000557785, MDP0000557841, MDP0000558221, MDP0000559105, MDP0000559226, MDP0000559265, MDP0000559482, MDP0000560112,
MDP0000560161, MDP0000561057, MDP0000561356, MDP0000561750, MDP0000561875, MDP0000563591, MDP0000563616, MDP0000563640, MDP0000563698, MDP0000565336, MDP0000565693, MDP0000566354, MDP0000566593, MDP0000566711, MDP0000567118, MDP0000567742, MDP0000568222, MDP0000568229, MDP0000568623, MDP0000568928, MDP0000569487, MDP0000570235, MDP0000570859, MDP0000571121, MDP0000571356,
MDP0000571638, MDP0000571954, MDP0000572034, MDP0000572564, MDP0000572721, MDP0000572931, MDP0000573178, MDP0000573228, MDP0000573665, MDP0000573751, MDP0000573752, MDP0000573835, MDP0000574604, MDP0000574641, MDP0000574910, MDP0000574987, MDP0000577111, MDP0000578243, MDP0000578647, MDP0000578891, MDP0000579799, MDP0000580715, MDP0000580721, MDP0000581014, MDP0000581116,
MDP0000581549, MDP0000581661, MDP0000581817, MDP0000581831, MDP0000582958, MDP0000584172, MDP0000584292, MDP0000584432, MDP0000585340, MDP0000585464, MDP0000585959, MDP0000586415, MDP0000586873, MDP0000587268, MDP0000588582, MDP0000588595, MDP0000588797, MDP0000589640, MDP0000589864, MDP0000590137, MDP0000592047, MDP0000592944, MDP0000593249, MDP0000593481, MDP0000593593,
MDP0000593991, MDP0000594960, MDP0000596217, MDP0000596287, MDP0000596289, MDP0000597222, MDP0000597525, MDP0000598745, MDP0000599603, MDP0000599805, MDP0000599845, MDP0000600192, MDP0000601491, MDP0000601705, MDP0000602139, MDP0000602932, MDP0000604089, MDP0000604464, MDP0000604702, MDP0000606008, MDP0000606482, MDP0000606495, MDP0000607325, MDP0000607330, MDP0000607471,
MDP0000607841, MDP0000607972, MDP0000608278, MDP0000608985, MDP0000609019, MDP0000609021, MDP0000609820, MDP0000610242, MDP0000610843, MDP0000611070, MDP0000612130, MDP0000612264, MDP0000612592, MDP0000613011, MDP0000613300, MDP0000614064, MDP0000614531, MDP0000614959, MDP0000615281, MDP0000615669, MDP0000616396, MDP0000617021, MDP0000617187, MDP0000617604, MDP0000617871,
MDP0000617887, MDP0000617984, MDP0000618921, MDP0000619099, MDP0000619147, MDP0000619244, MDP0000619259, MDP0000619503, MDP0000619897, MDP0000619969, MDP0000620422, MDP0000620549, MDP0000621365, MDP0000622177, MDP0000622600, MDP0000622728, MDP0000622920, MDP0000622972, MDP0000623089, MDP0000623220, MDP0000623346, MDP0000623851, MDP0000624357, MDP0000624583, MDP0000624780,
MDP0000625066, MDP0000625647, MDP0000627305, MDP0000627387, MDP0000627742, MDP0000628052, MDP0000628330, MDP0000628580, MDP0000629440, MDP0000629527, MDP0000629768, MDP0000630821, MDP0000631128, MDP0000632148, MDP0000632411, MDP0000632704, MDP0000632868, MDP0000632951, MDP0000633462, MDP0000633537, MDP0000633623, MDP0000633848, MDP0000634630, MDP0000636632, MDP0000638064,
MDP0000639265, MDP0000639570, MDP0000640144, MDP0000641449, MDP0000641978, MDP0000642811, MDP0000643284, MDP0000643415, MDP0000643957, MDP0000644858, MDP0000645618, MDP0000647231, MDP0000647267, MDP0000648669, MDP0000648733, MDP0000649673, MDP0000649759, MDP0000649912, MDP0000651617, MDP0000652278, MDP0000652404, MDP0000652722, MDP0000653125, MDP0000653472, MDP0000653525,
MDP0000653526, MDP0000653678, MDP0000653877, MDP0000654951, MDP0000655892, MDP0000656152, MDP0000656154, MDP0000656178, MDP0000656639, MDP0000656663, MDP0000657246, MDP0000657423, MDP0000658449, MDP0000658649, MDP0000659790, MDP0000660229, MDP0000660494, MDP0000660874, MDP0000661138, MDP0000661395, MDP0000661412, MDP0000661731, MDP0000661831, MDP0000661864, MDP0000662095,
MDP0000662097, MDP0000662999, MDP0000663480, MDP0000663500, MDP0000663723, MDP0000663772, MDP0000664405, MDP0000664823, MDP0000665604, MDP0000666176, MDP0000666211, MDP0000666570, MDP0000666817, MDP0000666916, MDP0000667053, MDP0000667377, MDP0000667398, MDP0000667895, MDP0000668124, MDP0000668135, MDP0000668137, MDP0000668138, MDP0000668419, MDP0000668490, MDP0000669078,
MDP0000669451, MDP0000669548, MDP0000669809, MDP0000669927, MDP0000670457, MDP0000670900, MDP0000672486, MDP0000672760, MDP0000673112, MDP0000673491, MDP0000674418, MDP0000676168, MDP0000676750, MDP0000676985, MDP0000677023, MDP0000677411, MDP0000677634, MDP0000678218, MDP0000678361, MDP0000679622, MDP0000679635, MDP0000679735, MDP0000679993, MDP0000680183, MDP0000680536,
MDP0000680699, MDP0000680723, MDP0000680893, MDP0000682144, MDP0000682490, MDP0000682858, MDP0000683044, MDP0000684091, MDP0000684831, MDP0000685116, MDP0000685992, MDP0000686137, MDP0000686454, MDP0000686503, MDP0000686885, MDP0000687016, MDP0000687064, MDP0000687362, MDP0000687738, MDP0000687787, MDP0000687839, MDP0000688041, MDP0000688187, MDP0000688376, MDP0000688572,
MDP0000688862, MDP0000688928, MDP0000689012, MDP0000690358, MDP0000690931, MDP0000692464, MDP0000694848, MDP0000695359, MDP0000695365, MDP0000695720, MDP0000696814, MDP0000696910, MDP0000696952, MDP0000697140, MDP0000697407, MDP0000697468, MDP0000697477, MDP0000698333, MDP0000698521, MDP0000698710, MDP0000699270, MDP0000699888, MDP0000700189, MDP0000700707, MDP0000701272,
MDP0000701514, MDP0000703247, MDP0000704111, MDP0000704996, MDP0000705053, MDP0000705325, MDP0000706005, MDP0000707092, MDP0000707429, MDP0000707539, MDP0000707786, MDP0000707798, MDP0000707914, MDP0000707985, MDP0000708034, MDP0000709488, MDP0000709727, MDP0000710525, MDP0000711195, MDP0000711254, MDP0000711760, MDP0000711904, MDP0000712610, MDP0000712620, MDP0000712699,
MDP0000713045, MDP0000713403, MDP0000714571, MDP0000714770, MDP0000715817, MDP0000716032, MDP0000716406, MDP0000716551, MDP0000717000, MDP0000718177, MDP0000718434, MDP0000718454, MDP0000719015, MDP0000719271, MDP0000719591, MDP0000719652, MDP0000719875, MDP0000721581, MDP0000721748, MDP0000721825, MDP0000722863, MDP0000722905, MDP0000723168, MDP0000724726, MDP0000725817,
MDP0000726012, MDP0000726373, MDP0000726467, MDP0000726516, MDP0000726747, MDP0000726869, MDP0000728006, MDP0000728228, MDP0000728989, MDP0000729076, MDP0000729404, MDP0000729522, MDP0000729750, MDP0000729751, MDP0000729847, MDP0000732061, MDP0000733884, MDP0000734535, MDP0000734554, MDP0000736035, MDP0000736236, MDP0000736992, MDP0000737324, MDP0000737425, MDP0000737672,
MDP0000737716, MDP0000740070, MDP0000740353, MDP0000740574, MDP0000740648, MDP0000742278, MDP0000742567, MDP0000742797, MDP0000742908, MDP0000743459, MDP0000744614, MDP0000744693, MDP0000744832, MDP0000745503, MDP0000746621, MDP0000747140, MDP0000747205, MDP0000747281, MDP0000748324, MDP0000749281, MDP0000752795, MDP0000754021, MDP0000754275, MDP0000754445, MDP0000755036,
MDP0000755351, MDP0000755364, MDP0000755796, MDP0000756650, MDP0000757636, MDP0000757637, MDP0000757727, MDP0000757883, MDP0000758655, MDP0000758661, MDP0000758868, MDP0000758919, MDP0000759010, MDP0000759227, MDP0000759530, MDP0000759534, MDP0000759996, MDP0000760132, MDP0000761145, MDP0000761213, MDP0000761538, MDP0000761794, MDP0000762034, MDP0000762135, MDP0000764185,
MDP0000764263, MDP0000764740, MDP0000764949, MDP0000765891, MDP0000765944, MDP0000766591, MDP0000767304, MDP0000767337, MDP0000767560, MDP0000767733, MDP0000767961, MDP0000768132, MDP0000768248, MDP0000768445, MDP0000768644, MDP0000768772, MDP0000768891, MDP0000769617, MDP0000769801, MDP0000769868, MDP0000770377, MDP0000770666, MDP0000770759, MDP0000770818, MDP0000770872,
MDP0000771042, MDP0000771397, MDP0000771633, MDP0000772371, MDP0000772476, MDP0000772737, MDP0000773166, MDP0000773502, MDP0000773526, MDP0000773753, MDP0000773976, MDP0000775970, MDP0000777702, MDP0000778268, MDP0000778352, MDP0000779067, MDP0000779773, MDP0000779795, MDP0000779896, MDP0000780353, MDP0000780549, MDP0000780773, MDP0000781028, MDP0000781200, MDP0000781460,
MDP0000782882, MDP0000783034, MDP0000783120, MDP0000783350, MDP0000784121, MDP0000784745, MDP0000785513, MDP0000785886, MDP0000786166, MDP0000786588, MDP0000787701, MDP0000788934, MDP0000789039, MDP0000789055, MDP0000789056, MDP0000789132, MDP0000789845, MDP0000789853, MDP0000790263, MDP0000790649, MDP0000791089, MDP0000791900, MDP0000792536, MDP0000793302, MDP0000793454,
MDP0000793752, MDP0000794077, MDP0000794193, MDP0000794936, MDP0000795091, MDP0000795160, MDP0000795431, MDP0000795573, MDP0000795863, MDP0000796169, MDP0000796629, MDP0000796866, MDP0000797241, MDP0000797782, MDP0000797986, MDP0000798095, MDP0000798169, MDP0000798289, MDP0000799619, MDP0000800300, MDP0000800474, MDP0000800609, MDP0000800788, MDP0000801478, MDP0000801537,
MDP0000801571, MDP0000802413, MDP0000803411, MDP0000803868, MDP0000804479, MDP0000804510, MDP0000804883, MDP0000804928, MDP0000805368, MDP0000805547, MDP0000805675, MDP0000805749, MDP0000805832, MDP0000806186, MDP0000807011, MDP0000807055, MDP0000807403, MDP0000807780, MDP0000808281, MDP0000808773, MDP0000809360, MDP0000810477, MDP0000810899, MDP0000811981, MDP0000812055,
MDP0000812195, MDP0000812209, MDP0000813084, MDP0000813091, MDP0000813278, MDP0000813554, MDP0000813805, MDP0000814056, MDP0000818363, MDP0000818940, MDP0000819132, MDP0000819203, MDP0000819543, MDP0000820058, MDP0000820365, MDP0000820420, MDP0000820525, MDP0000820780, MDP0000821125, MDP0000821699, MDP0000822541, MDP0000822841, MDP0000822936, MDP0000822959, MDP0000823096,
MDP0000823251, MDP0000823925, MDP0000824664, MDP0000824892, MDP0000824961, MDP0000825070, MDP0000825285, MDP0000825287, MDP0000825385, MDP0000825447, MDP0000825921, MDP0000826005, MDP0000826739, MDP0000826868, MDP0000826966, MDP0000826995, MDP0000827008, MDP0000827881, MDP0000827949, MDP0000828129, MDP0000829242, MDP0000829503, MDP0000829925, MDP0000830099, MDP0000830555,
MDP0000830882, MDP0000831505, MDP0000831931, MDP0000831982, MDP0000832119, MDP0000832916, MDP0000833042, MDP0000833792, MDP0000834169, MDP0000834172, MDP0000834920, MDP0000835086, MDP0000835271, MDP0000835324, MDP0000835943, MDP0000836141, MDP0000836363, MDP0000836370, MDP0000836404, MDP0000836781, MDP0000837610, MDP0000838358, MDP0000838746, MDP0000839371, MDP0000839414,
MDP0000839828, MDP0000839889, MDP0000840384, MDP0000840515, MDP0000841134, MDP0000841540, MDP0000842286, MDP0000843033, MDP0000843137, MDP0000843744, MDP0000844208, MDP0000844514, MDP0000844729, MDP0000844994, MDP0000846044, MDP0000846070, MDP0000846800, MDP0000846853, MDP0000847583, MDP0000847719, MDP0000848372, MDP0000848515, MDP0000848538, MDP0000849174, MDP0000849514,
MDP0000849519, MDP0000849696, MDP0000850193, MDP0000850802, MDP0000851102, MDP0000851580, MDP0000851695, MDP0000852553, MDP0000853319, MDP0000853654, MDP0000854541, MDP0000854831, MDP0000854949, MDP0000855671, MDP0000856032, MDP0000856242, MDP0000856286, MDP0000856326, MDP0000856775, MDP0000856834, MDP0000857666, MDP0000857732, MDP0000858266, MDP0000858559, MDP0000859609,
MDP0000859711, MDP0000860799, MDP0000861858, MDP0000862091, MDP0000862430, MDP0000862491, MDP0000862532, MDP0000862557, MDP0000862950, MDP0000863026, MDP0000863404, MDP0000863730, MDP0000864257, MDP0000864511, MDP0000864669, MDP0000864969, MDP0000865084, MDP0000865313, MDP0000865687, MDP0000865896, MDP0000866008, MDP0000866509, MDP0000867915, MDP0000868044, MDP0000868562,
MDP0000869624, MDP0000869720, MDP0000869939, MDP0000870406, MDP0000870515, MDP0000870778, MDP0000870821, MDP0000871016, MDP0000871187, MDP0000871273, MDP0000871371, MDP0000871409, MDP0000871689, MDP0000871812, MDP0000871896, MDP0000871981, MDP0000872139, MDP0000872301, MDP0000872868, MDP0000873427, MDP0000874637, MDP0000875405, MDP0000875481, MDP0000875522, MDP0000875642,
MDP0000875783, MDP0000875973, MDP0000878404, MDP0000879781, MDP0000880252, MDP0000880306, MDP0000880838, MDP0000881062, MDP0000881442, MDP0000881763, MDP0000881783, MDP0000882029, MDP0000883016, MDP0000883162, MDP0000884053, MDP0000884150, MDP0000884702, MDP0000885366, MDP0000885435, MDP0000885638, MDP0000885737, MDP0000886230, MDP0000887328, MDP0000887687, MDP0000889406,
MDP0000889536, MDP0000889721, MDP0000889776, MDP0000890649, MDP0000890849, MDP0000891103, MDP0000891902, MDP0000892159, MDP0000892198, MDP0000892557, MDP0000893289, MDP0000893506, MDP0000893535, MDP0000894204, MDP0000894557, MDP0000894596, MDP0000895339, MDP0000895594, MDP0000895626, MDP0000895663, MDP0000896307, MDP0000897125, MDP0000897180, MDP0000897211, MDP0000897968,
MDP0000898327, MDP0000898442, MDP0000898448, MDP0000898896, MDP0000899206, MDP0000899407, MDP0000899916, MDP0000900582, MDP0000902262, MDP0000902360, MDP0000902638, MDP0000903197, MDP0000903338, MDP0000903665, MDP0000904290, MDP0000904379, MDP0000904421, MDP0000904515, MDP0000905253, MDP0000905316, MDP0000905600, MDP0000907785, MDP0000908969, MDP0000909475, MDP0000909546,
MDP0000909922, MDP0000909996, MDP0000910481, MDP0000911311, MDP0000911918, MDP0000912152, MDP0000912900, MDP0000913030, MDP0000913332, MDP0000913703, MDP0000913928, MDP0000914438, MDP0000915307, MDP0000915623, MDP0000915989, MDP0000917123, MDP0000917798, MDP0000918514, MDP0000920434, MDP0000920535, MDP0000920943, MDP0000920996, MDP0000921062, MDP0000921515, MDP0000921864,
MDP0000921891, MDP0000922136, MDP0000922388, MDP0000922614, MDP0000923035, MDP0000923289, MDP0000924199, MDP0000924219, MDP0000925419, MDP0000925483, MDP0000926304, MDP0000927074, MDP0000928190, MDP0000928223, MDP0000928620, MDP0000928679, MDP0000928829, MDP0000929144, MDP0000929865, MDP0000930526, MDP0000930575, MDP0000930760, MDP0000930868, MDP0000930907, MDP0000930925,
MDP0000930948, MDP0000931034, MDP0000931380, MDP0000931630, MDP0000932888, MDP0000932944, MDP0000932976, MDP0000933141, MDP0000933677, MDP0000934414, MDP0000934607, MDP0000934674, MDP0000935120, MDP0000935322, MDP0000936198, MDP0000937193, MDP0000938038, MDP0000939108, MDP0000939677, MDP0000940028, MDP0000940061, MDP0000940496, MDP0000941598, MDP0000942281, MDP0000942775,
MDP0000942905, MDP0000943094, MDP0000943275, MDP0000943585, MDP0000944177, MDP0000944290, MDP0000945293, MDP0000945491, MDP0000945492, MDP0000945608, MDP0000945764, MDP0000945834, MDP0000946378, MDP0000946614, MDP0000947249, MDP0000947641, MDP0000947647, MDP0000947744, MDP0000948214, MDP0000948530, MDP0000949486, MDP0000949917, MDP0000950137, MDP0000950316, MDP0000950691,
MDP0000951223, MDP0000951638, MDP0000951745, MDP0000951848
